Amino Acid Metabolism in Pseudomonas benzenivorans DSM 8628
Subsystem of EMBL GEMs Pseudomonas benzenivorans DSM 8628, a genome-scale metabolic model of Pseudomonas benzenivorans DSM 8628. It holds 3 reactions and 3 genes.
The model file names no subsystems; reactions are grouped by the subsystem or pathway that their identifiers have in BiGG, VMH, KEGG or MetaCyc, so a group may be only a fragment of its pathway.

reaction | equation | compartment | EC | gene rule | PMID
ALAD_L: L-alanine dehydrogenase | L-Alanine + H2O + NAD+ → H+ + NADH + Ammonium + Pyruvate | cytosol | 1.4.1.1 | WP_090446434.1 | -
ORNTAC: Ornithine transacetylase | N2-Acetyl-L-ornithine + L-Glutamate ⇌ N-Acetyl-L-glutamate + Ornithine | cytosol | 2.3.1.35 | WP_090447626.1 | -
STPT1: Phosphoserine:homoserine phosphotransferase | L-Homoserine + O-Phospho-L-serine → O-Phospho-L-homoserine + L-Serine | cytosol | - | WP_090443619.1 | -